Vesicle trafficking > exocytic trafficking > secretory vesicle trafficking
Hordeum vulgare, MapMan bin assignment (PLAZA 5.0)

Identifier: 22.5.3
Parent bin: Vesicle trafficking > exocytic trafficking
Child terms with annotated genes: Vesicle trafficking > exocytic trafficking > secretory vesicle trafficking > membrane trafficking factor (GFS9) (1); Vesicle trafficking > exocytic trafficking > secretory vesicle trafficking > ECHIDNA-YIP trafficking complex (4)

Vesicle trafficking > exocytic trafficking > secretory vesicle trafficking > membrane trafficking factor (GFS9) (1):
- Horvu_MOREX_2H01G394200

Vesicle trafficking > exocytic trafficking > secretory vesicle trafficking > ECHIDNA-YIP trafficking complex (4):
Horvu_MOREX_3H01G315400, Horvu_MOREX_3H01G509400, Horvu_MOREX_1H01G481500, Horvu_MOREX_1H01G153900
